MapMan bin: Protein biosynthesis > ribosome biogenesis > large ribosomal subunit (LSU) > LSU processome > pre-60S ribosomal subunit nuclear assembly > assembly factor (RPF1)
Species: Brassica oleracea
Database: MapMan bin assignment (PLAZA 5.0)
Identifier: 17.1.2.2.1.4
Parent bin: Protein biosynthesis > ribosome biogenesis > large ribosomal subunit (LSU) > LSU processome > pre-60S ribosomal subunit nuclear assembly

Genes assigned to this bin (1):
- BolC9t53054H
